Organism: Lapidilactobacillus concavus DSM 17758. Proteins placed by automatic annotation (unreviewed entries).

Sub-pathway: D-xylulose 5-phosphate from L-arabinose (bacterial route)
Step 1 of 3: L-arabinose isomerase (EC 5.3.1.4). Genes: araA (FC15_GL000342, A0A0R1VT47)
  beta-L-arabinopyranose = L-ribulose [RHEA:14821]

Pathway: L-arabinose degradation via L-ribulose (carbohydrate degradation) in Lapidilactobacillus concavus DSM 17758.
